MapMan bin: Protein biosynthesis > organelle machinery > plastidial ribosome > small ribosomal subunit proteome > component psRPS20
Species: Carpinus fangiana
Database: MapMan bin assignment (PLAZA 5.0)
Identifier: 17.7.2.2.20
Parent bin: Protein biosynthesis > organelle machinery > plastidial ribosome > small ribosomal subunit proteome

Genes assigned to this bin (1):
- Cfa020606
